A KEGG organism pathway
Organism: Spiroplasma mirum ATCC 29335 SMCA (Prokaryotes > Bacteria > Mycoplasmatota > Spiroplasma)
The steps and any description are KEGG's general ones. This genome's genes are matched to them by orthology.

Reactions:
di-trans,poly-cis-Undecaprenol => di-trans,poly-cis-Undecaprenyl phosphate. ATP + di-trans,poly-cis-Undecaprenol <=> ADP + di-trans,poly-cis-Undecaprenyl phosphate (R05626, EC 2.7.1.66). Catalysed by undecaprenol kinase: P344_04565.
trans,trans-Farnesyl diphosphate => di-trans,poly-cis-Undecaprenyl diphosphate. trans,trans-Farnesyl diphosphate + 8 Isopentenyl diphosphate <=> di-trans,poly-cis-Undecaprenyl diphosphate + 8 Diphosphate (R06447, EC 2.5.1.31). Catalysed by undecaprenyl diphosphate synthase: P344_04955.

This pathway is Peptidoglycan biosynthesis - Spiroplasma mirum ATCC 29335 SMCA.
KEGG pathway smia00550
Class: Metabolism > Glycan biosynthesis and metabolism
